KRT5: predicted functional interactions
Reactome functional interaction network. Organism: Homo sapiens.

KRT5 has a predicted functional interaction (classifier score) with EPS15 (0.91), INPPL1 (0.91), KRT1 (0.92), KRT2 (0.94), KRT3 (0.94).